# Protein biosynthesis > organelle machinery > translation elongation > elongation factor (EF-Tu)

Organism: Carica papaya
Source: MapMan bin assignment (PLAZA 5.0)

Genes assigned to this bin (2):
- Cpa.g.sc30.49
- Cpa.g.sc9.120

Identifier: 17.7.4.1
Parent bin: Protein biosynthesis > organelle machinery > translation elongation
